Malonyl-CoA biosynthesis in Acinetobacter vivianii

Class: Lipid metabolism. Proteins placed by automatic annotation (unreviewed entries).

Sub-pathway: malonyl-CoA from acetyl-CoA
Step 1 of 1: biotin carboxylase (EC 6.3.4.14). Genes: F892_01541 (N8W3A3)
  N(6)-biotinyl-L-lysyl-[protein] + hydrogencarbonate + ATP = N(6)-carboxybiotinyl-L-lysyl-[protein] + ADP + phosphate + H(+) [RHEA:13501]
Step 1 of 1: acetyl-CoA carboxytransferase (EC 2.1.3.15). Genes: accD (F892_03057, N8V1P0), accA (F892_00066, N8WAX3)
  N(6)-carboxybiotinyl-L-lysyl-[protein] + acetyl-CoA = N(6)-biotinyl-L-lysyl-[protein] + malonyl-CoA [RHEA:54728]
